Glycolate biosynthesis in Halothiobacillus neapolitanus c2

Class: Organic acid metabolism. Proteins placed by automatic annotation (unreviewed entries).

Sub-pathway: glycolate from 2-phosphoglycolate
Step 1 of 1: phosphoglycolate phosphatase (EC 3.1.3.18). Genes: gph (Hneap_2110, D0KW24), gph (Hneap_2111, D0KW25)
  2-phosphoglycolate + H2O = glycolate + phosphate [RHEA:14369]
